MapMan bin: External stimuli response > light > red/far red light > phytochrome photoreceptor (PHY)
Species: Aegilops tauschii
Database: MapMan bin assignment (PLAZA 5.0)
Identifier: 26.1.1.1
Parent bin: External stimuli response > light > red/far red light

Genes assigned to this bin (3):
- AET4Gv20107700
- AET4Gv20479600
- AET5Gv20909100
